Organism: Jatropha curcas
Source: PlantRegMap
Method: promoter scan with the factor's binding motif, no further support

Genes with the motif in their promoter (435):
Jcr4S01653.50, Jcr4S04205.40, Jcr4S00240.170, Jcr4S03591.20, Jcr4S00691.60, Jcr4S01175.70, Jcr4S10112.30, Jcr4U39013.10, Jcr4S01250.60, Jcr4S14371.10, Jcr4S04287.40, Jcr4S03266.10, Jcr4S04426.20, Jcr4S01994.10, Jcr4S00366.10, Jcr4S27053.10, Jcr4S02384.30, Jcr4S00059.60, Jcr4S01536.10, Jcr4S01144.30, Jcr4S08048.10, Jcr4S01215.100, Jcr4S07219.20, Jcr4S12623.10, Jcr4S17028.10,
Jcr4S03361.10, Jcr4S01252.40, Jcr4S05414.50, Jcr4S00610.130, Jcr4S16828.10, Jcr4S02541.60, Jcr4S11209.20, Jcr4S16755.30, Jcr4S00846.30, Jcr4U30594.10, Jcr4S26450.20, Jcr4S09462.20, Jcr4S09711.10, Jcr4S01103.50, Jcr4S12997.10, Jcr4S05464.30, Jcr4S25082.10, Jcr4S08072.10, Jcr4U30468.30, Jcr4S03986.10, Jcr4S00180.20, Jcr4S08775.10, Jcr4S01927.10, Jcr4S19924.10, Jcr4S00152.70,
Jcr4S09781.10, Jcr4S09138.20, Jcr4S07936.10, Jcr4S00009.100, Jcr4S13039.10, Jcr4S00480.50, Jcr4U34828.10, Jcr4S00355.10, Jcr4S08535.40, Jcr4S06525.30, Jcr4S08624.10, Jcr4S00769.80, Jcr4S00286.40, Jcr4S01076.60, Jcr4S18038.10, Jcr4S01429.10, Jcr4S16046.10, Jcr4U38347.20, Jcr4U30912.20, Jcr4S05772.20, Jcr4S08081.10, Jcr4S09198.20, Jcr4S01554.30, Jcr4S23324.10, Jcr4S01636.20,
Jcr4S00354.20, Jcr4S08435.60, Jcr4S01986.20, Jcr4S05221.30, Jcr4S25903.10, Jcr4S25861.20, Jcr4S23607.10, Jcr4S04730.10, Jcr4S01281.50, Jcr4S03547.10, Jcr4S15137.10, Jcr4S03083.10, Jcr4S00352.10, Jcr4S03708.40, Jcr4S00206.10, Jcr4S11303.20, Jcr4S00033.240, Jcr4S06824.40, Jcr4S23560.10, Jcr4S18203.10, Jcr4S08226.20, Jcr4S06371.60, Jcr4S01353.20, Jcr4S08923.10, Jcr4S06554.10,
Jcr4S10286.10, Jcr4S02028.50, Jcr4S20652.10, Jcr4S01470.50, Jcr4S01953.40, Jcr4S00348.70, Jcr4S03407.10, Jcr4S18756.20, Jcr4S01879.10, Jcr4S01429.40, Jcr4S03981.10, Jcr4S00355.40, Jcr4S00112.120, Jcr4S00310.30, Jcr4S17367.10, Jcr4S01359.20, Jcr4S00848.70, Jcr4S09923.20, Jcr4U32192.20, Jcr4S01523.110, Jcr4S00040.90, Jcr4S08473.20, Jcr4U39146.10, Jcr4S00007.330, Jcr4U28993.10,
Jcr4S00063.210, Jcr4S03762.10, Jcr4S01168.60, Jcr4S09350.30, Jcr4S21810.10, Jcr4S02130.50, Jcr4S16529.10, Jcr4S00579.30, Jcr4S01944.70, Jcr4S11998.10, Jcr4S01903.80, Jcr4S03886.10, Jcr4S00051.150, Jcr4S08802.10, Jcr4S00496.30, Jcr4S02309.40, Jcr4S00132.30, Jcr4S00353.10, Jcr4S00009.10, Jcr4S26061.10, Jcr4S10779.20, Jcr4S18756.10, Jcr4S02454.40, Jcr4S01354.20, Jcr4S03613.30,
Jcr4S01822.20, Jcr4S00156.70, Jcr4S01429.50, Jcr4S01146.60, Jcr4S23738.10, Jcr4S04028.20, Jcr4S13247.10, Jcr4S00184.60, Jcr4S00074.130, Jcr4S02940.70, Jcr4S17418.10, Jcr4U31394.20, Jcr4U29913.20, Jcr4U31148.10, Jcr4U30945.20, Jcr4S00717.90, Jcr4S00223.40, Jcr4U30003.10, Jcr4S05113.20, Jcr4S01073.30, Jcr4S10038.10, Jcr4S08840.10, Jcr4S07504.10, Jcr4S19394.10, Jcr4S01156.40,
Jcr4S00679.100, Jcr4S00576.60, Jcr4S00182.110, Jcr4U31999.20, Jcr4S00792.20, Jcr4S02457.20, Jcr4S04932.30, Jcr4S00174.20, Jcr4S14856.20, Jcr4S08589.10, Jcr4S03952.20, Jcr4S04670.40, Jcr4S08261.30, Jcr4S11931.20, Jcr4S00318.10, Jcr4S26592.20, Jcr4S00841.60, Jcr4S00661.120, Jcr4S07945.20, Jcr4S23862.10, Jcr4S00239.100, Jcr4S01281.60, Jcr4S02613.20, Jcr4S08746.10, Jcr4S07109.20,
Jcr4S04991.40, Jcr4S02294.40, Jcr4S07019.10, Jcr4S04732.30, Jcr4S13285.20, Jcr4S00921.30, Jcr4S02130.10, Jcr4S13744.10, Jcr4S27170.10, Jcr4S23043.10, Jcr4S02028.40, Jcr4S02830.20, Jcr4S09549.10, Jcr4S01654.30, Jcr4S16896.10, Jcr4S05808.10, Jcr4S01624.10, Jcr4S04327.20, Jcr4S11549.20, Jcr4S03879.20, Jcr4S03001.40, Jcr4S10778.40, Jcr4S01448.30, Jcr4U37273.10, Jcr4S02839.30,
Jcr4S00159.20, Jcr4S03648.10, Jcr4S00441.70, Jcr4S03466.30, Jcr4S01101.80, Jcr4S00472.110, Jcr4S02605.40, Jcr4S00610.10, Jcr4S08532.20, Jcr4S09376.10, Jcr4S05991.10, Jcr4S06753.20, Jcr4S07907.10, Jcr4S27279.10, Jcr4S06248.10, Jcr4S00459.10, Jcr4S24311.10, Jcr4S01832.30, Jcr4S09907.20, Jcr4S02549.10, Jcr4S03109.50, Jcr4S19207.10, Jcr4S21261.30, Jcr4S03175.30, Jcr4S00156.60,
Jcr4S11729.10, Jcr4S00848.60, Jcr4S02196.40, Jcr4S04149.40, Jcr4S14118.10, Jcr4S03470.30, Jcr4S26026.20, Jcr4S03481.30, Jcr4S03784.20, Jcr4S20050.20, Jcr4S04478.10, Jcr4S02643.20, Jcr4S01525.30, Jcr4S03274.20, Jcr4S02081.50, Jcr4S01347.10, Jcr4S03199.40, Jcr4S23591.10, Jcr4S05186.30, Jcr4S12873.20, Jcr4S01718.60, Jcr4S16948.20, Jcr4S00258.40, Jcr4S01830.20, Jcr4S07796.10,
Jcr4S27000.10, Jcr4S04795.20, Jcr4S02285.20, Jcr4S05302.30, Jcr4S00262.20, Jcr4S07615.10, Jcr4S00353.20, Jcr4S14596.10, Jcr4S00235.150, Jcr4S25364.10, Jcr4S09514.20, Jcr4S22963.20, Jcr4U33575.10, Jcr4S03591.10, Jcr4S11474.10, Jcr4S23455.10, Jcr4S03306.20, Jcr4S00196.30, Jcr4S02947.70, Jcr4S09123.10, Jcr4S21521.10, Jcr4S12402.30, Jcr4S20576.10, Jcr4S14191.10, Jcr4S26186.10,
Jcr4S00576.50, Jcr4S00483.80, Jcr4S13675.10, Jcr4S00126.20, Jcr4S02051.30, Jcr4S09422.20, Jcr4S01177.50, Jcr4S01621.30, Jcr4S01355.60, Jcr4S01285.150, Jcr4S00224.70, Jcr4S02359.10, Jcr4S00416.70, Jcr4S02555.10, Jcr4S04590.10, Jcr4S25759.40, Jcr4S04797.40, Jcr4S11896.10, Jcr4S09046.10, Jcr4S05939.30, Jcr4S05479.10, Jcr4S04269.20, Jcr4S01160.10, Jcr4S07631.10, Jcr4S04089.10,
Jcr4S05505.20, Jcr4S06503.20, Jcr4S05421.10, Jcr4S10481.10, Jcr4S21150.10, Jcr4S22885.20, Jcr4S01067.30, Jcr4S15726.10, Jcr4S04697.30, Jcr4S04263.90, Jcr4S17303.10, Jcr4S02940.30, Jcr4S03523.10, Jcr4S03476.40, Jcr4S02333.20, Jcr4S13422.30, Jcr4S01475.10, Jcr4S01850.80, Jcr4S03514.20, Jcr4S07067.20, Jcr4S02912.10, Jcr4S00722.40, Jcr4S08988.20, Jcr4S01654.20, Jcr4S00374.30,
Jcr4S02136.20, Jcr4S27537.10, Jcr4S00524.140, Jcr4S07994.60, Jcr4S10346.10, Jcr4S04149.50, Jcr4S13335.10, Jcr4S02473.40, Jcr4S05294.20, Jcr4S25557.10, Jcr4S00618.40, Jcr4S25702.10, Jcr4S00126.200, Jcr4S05899.10, Jcr4U33289.10, Jcr4S26809.30, Jcr4S00599.80, Jcr4S12216.10, Jcr4U36149.10, Jcr4S03208.40, Jcr4S02532.100, Jcr4S05521.10, Jcr4S06642.10, Jcr4S03178.20, Jcr4S08059.10,
Jcr4U31885.10, Jcr4S06166.40, Jcr4S12824.20, Jcr4U32605.10, Jcr4S05219.20, Jcr4S00337.30, Jcr4U39201.10, Jcr4S15911.10, Jcr4S00328.130, Jcr4S27050.10, Jcr4S02902.40, Jcr4S01445.40, Jcr4U31032.10, Jcr4S00234.60, Jcr4S03055.30, Jcr4S14193.20, Jcr4S09435.20, Jcr4S09286.30, Jcr4S01104.110, Jcr4S01012.10, Jcr4S02362.100, Jcr4S00087.50, Jcr4S15907.30, Jcr4S11579.10, Jcr4S07726.40,
Jcr4S01170.40, Jcr4S06481.10, Jcr4S05049.20, Jcr4S00614.10, Jcr4S03153.50, Jcr4S03324.10, Jcr4S20745.10, Jcr4S16480.10, Jcr4S06766.10, Jcr4S10720.20, Jcr4S19005.10, Jcr4S00758.40, Jcr4S11722.20, Jcr4S00036.90, Jcr4S01285.30, Jcr4S00002.30, Jcr4S00150.230, Jcr4S01946.40, Jcr4S00328.150, Jcr4S08554.30, Jcr4S01327.10, Jcr4S04275.10, Jcr4S00882.40, Jcr4S00661.110, Jcr4S00224.50,
Jcr4S00708.40, Jcr4S01079.10, Jcr4S15347.10, Jcr4S20634.10, Jcr4S00921.20, Jcr4S00218.70, Jcr4S07919.10, Jcr4S00489.10, Jcr4S01977.10, Jcr4S01445.50

Regulon: Jcr4S02713.30 targets
